L-arginine degradation via ADI pathway in Borrelia recurrentis A1

Class: Amino-acid degradation. Proteins placed by automatic annotation (unreviewed entries).

Sub-pathway: carbamoyl phosphate from L-arginine
Step 2 of 2: ornithine carbamoyltransferase (EC 2.1.3.3). Genes: arcB (BRE_853, B5RQH9)
  carbamoyl phosphate + L-ornithine = L-citrulline + phosphate + H(+) [RHEA:19513]
